DUMP biosynthesis in Aurantiacibacter gangjinensis

Class: Pyrimidine metabolism. Proteins placed by automatic annotation (unreviewed entries).

Sub-pathway: dUMP from dCTP (dUTP route)
Step 1 of 2: dCTP deaminase (EC 3.5.4.13). Genes: dcd (AAW01_09675, A0A0G9MMC7)
  dCTP + H2O + H(+) = dUTP + NH4(+) [RHEA:22680]
Step 2 of 2: dUTP diphosphatase (EC 3.6.1.23). Genes: dut (AAW01_12965, A0A0G9MKD5)
  dUTP + H2O = dUMP + diphosphate + H(+) [RHEA:10248]
